Organism: Symmachiella dynata Mal52, genome GCF_007747995.1 (Planctomycetota); 9 of 11 orthologous groups of one pathway present.

- Gdh, Glucose 1-dehydrogenase (COG1063; EC 1.1.1.47): Mal52_RS03040 (WP_145374262.1, 340 aa), Mal52_RS16620 (WP_145377348.1, 363 aa), Mal52_RS19335 (WP_231962397.1, 330 aa), Mal52_RS22725 (WP_145378813.1, 318 aa), Mal52_RS22990 (WP_145378862.1, 367 aa)
- Gld, Glucose 1-dehydrogenase (COG2303; EC 1.1.5.9): Mal52_RS06360 (WP_145374870.1, 624 aa), Mal52_RS17605 (WP_145377636.1, 864 aa), Mal52_RS22455 (WP_145378763.1, 515 aa)
- Gnl, Gluconolactonase (COG3386; EC 3.1.1.17): Mal52_RS09325 (WP_145375589.1, 338 aa), Mal52_RS11740 (WP_145376264.1, 319 aa), Mal52_RS15440 (WP_145377084.1, 579 aa), Mal52_RS19110 (WP_145378020.1, 315 aa), Mal52_RS19835 (WP_145378260.1, 358 aa), Mal52_RS24515 (WP_145379146.1, 369 aa)
- GntF, Gluconate kinase (COG1070; EC 2.7.1.12): Mal52_RS09675 (WP_145375714.1, 498 aa), Mal52_RS24155 (WP_145379079.1, 511 aa)
- Gad, Gluconate dehydratase (COG4948; EC 4.2.1.39): Mal52_RS00030 (WP_145373581.1, 391 aa), Mal52_RS00170 (WP_145373606.1, 416 aa), Mal52_RS01035 (WP_145373757.1, 394 aa), Mal52_RS01210 (WP_145373788.1, 371 aa), Mal52_RS02220 (WP_145374016.1, 464 aa), Mal52_RS03250 (WP_145374300.1, 371 aa), Mal52_RS03690 (WP_145374378.1, 427 aa), Mal52_RS09535 (WP_145375664.1, 369 aa), Mal52_RS10340 (WP_197534804.1, 402 aa), Mal52_RS10820 (WP_145376098.1, 450 aa), Mal52_RS12060 (WP_197534850.1, 379 aa), Mal52_RS20690 (WP_145378419.1, 484 aa), Mal52_RS20995 (WP_145378475.1, 372 aa), Mal52_RS24410 (WP_197534443.1, 408 aa), Mal52_RS28785 (WP_197534544.1, 290 aa)
- CutA, Glyceraldehyde dehydrogenase large chain (COG1529; EC 1.2.99.8): Mal52_RS08980 (WP_145375527.1, 734 aa), Mal52_RS24580 (WP_145379158.1, 761 aa)
- CutB, Glyceraldehyde dehydrogenase medium chain (COG1319; EC 1.2.99.8): Mal52_RS08975 (WP_145375526.1, 331 aa), Mal52_RS24570 (WP_145379156.1, 293 aa)
- CutC, Glyceraldehyde dehydrogenase small chain (COG2080; EC 1.2.99.8): Mal52_RS08985 (WP_145375528.1, 208 aa), Mal52_RS24575 (WP_145379157.1, 161 aa)
- GckA, Glycerate 2-kinase (COG2379; EC 2.7.1.165): Mal52_RS18540 (WP_145377822.1, 450 aa)
Not found in this genome: GntK (COG3265), GarK (COG1929)

Pathway or system: Non-phosphorylated Entner-Doudoroff pathway.
